A KEGG organism pathway
Organism: Sphingopyxis indica (Prokaryotes > Bacteria > Alphaproteobacteria > Sphingopyxis)
Genes are placed on KEGG's reference pathway by orthology. The organism may not use every step.
Only part of this genome's gene assignments is listed here.

[Reaction sequence 1]
1) L-Tyrosine <=> 3-(4-Hydroxyphenyl)pyruvate. L-Tyrosine + 2-Oxoglutarate <=> 3-(4-Hydroxyphenyl)pyruvate + L-Glutamate (R00734, EC 2.6.1.1, 2.6.1.9). Catalysed by aspartate aminotransferase: KNJ79_03665; histidinol-phosphate aminotransferase: KNJ79_22135.
2) 3-(4-Hydroxyphenyl)pyruvate => Homogentisate. 3-(4-Hydroxyphenyl)pyruvate + Oxygen <=> Homogentisate + CO2 (R02521, EC 1.13.11.27). Catalysed by 4-hydroxyphenylpyruvate dioxygenase: hppD (KNJ79_02805).
3) Homogentisate => 4-Maleylacetoacetate. Homogentisate + Oxygen <=> 4-Maleylacetoacetate (R02519, EC 1.13.11.5). Catalysed by homogentisate 1,2-dioxygenase: hmgA (KNJ79_17960).
4) 4-Maleylacetoacetate <=> 4-Fumarylacetoacetate (R03181, EC 5.2.1.2). Catalysed by maleylacetoacetate isomerase: maiA (KNJ79_10200).
5) 4-Fumarylacetoacetate => Acetoacetate + Fumarate. Acetoacetate + Fumarate <=> 4-Fumarylacetoacetate + H2O (R01364, EC 3.7.1.2). Catalysed by fumarylacetoacetase: fahA (KNJ79_17965); fumarylacetoacetate (FAA) hydrolase: KNJ79_07870.

[Further reactions]
  2-Hydroxy-5-carboxymethylmuconate semialdehyde <=> 5-Carboxymethyl-2-hydroxymuconate. 2-Hydroxy-5-carboxymethylmuconate semialdehyde + NAD+ + H2O <=> 5-Carboxymethyl-2-hydroxymuconate + NADH + H+ (R04418, EC 1.1.1.312). Catalysed by 2-hydroxy-4-carboxymuconate semialdehyde hemiacetal dehydrogenase: KNJ79_13845.
  Tyramine => 4-Hydroxyphenylacetaldehyde. Tyramine + H2O + Oxygen <=> 4-Hydroxyphenylacetaldehyde + Ammonia + Hydrogen peroxide (R02382, EC 1.4.3.4). Catalysed by monoamine oxidase: KNJ79_12495.
  2,5-Dihydroxybenzoate => Maleylpyruvate. 2,5-Dihydroxybenzoate + Oxygen <=> Maleylpyruvate (R02656, EC 1.13.11.4). Catalysed by gentisate 1,2-dioxygenase: KNJ79_17900.
  2-Hydroxy-5-carboxymethylmuconate semialdehyde <=> 5-Carboxymethyl-2-hydroxymuconate. 2-Hydroxy-5-carboxymethylmuconate semialdehyde + NADP+ + H2O <=> 5-Carboxymethyl-2-hydroxymuconate + NADPH + H+ (R04419, EC 1.1.1.312). Catalysed by 2-hydroxy-4-carboxymuconate semialdehyde hemiacetal dehydrogenase: KNJ79_13845.
  Succinate semialdehyde => Succinate. Succinate semialdehyde + NAD+ + H2O <=> Succinate + NADH + H+ (R00713, EC 1.2.1.16). Catalysed by succinate-semialdehyde dehydrogenase / glutarate-semialdehyde dehydrogenase: KNJ79_16930.
  Succinate semialdehyde => Succinate. Succinate semialdehyde + NADP+ + H2O <=> Succinate + NADPH + H+ (R00714, EC 1.2.1.16, 1.2.1.79). Catalysed by succinate-semialdehyde dehydrogenase / glutarate-semialdehyde dehydrogenase: KNJ79_16930.
  Dopamine => 3,4-Dihydroxyphenylacetaldehyde. Dopamine + H2O + Oxygen <=> 3,4-Dihydroxyphenylacetaldehyde + Ammonia + Hydrogen peroxide (R04300, EC 1.4.3.4). Catalysed by monoamine oxidase: KNJ79_12495.
  3-Methoxytyramine => 3-Methoxy-4-hydroxyphenylacetaldehyde. 3-Methoxytyramine + H2O + Oxygen <=> 3-Methoxy-4-hydroxyphenylacetaldehyde + Hydrogen peroxide + Ammonia (R04890, EC 1.4.3.4). Catalysed by monoamine oxidase: KNJ79_12495.
  L-Noradrenaline => 3,4-Dihydroxymandelaldehyde. L-Noradrenaline + H2O + Oxygen <=> 3,4-Dihydroxymandelaldehyde + Ammonia + Hydrogen peroxide (R02532, EC 1.4.3.4). Catalysed by monoamine oxidase: KNJ79_12495.
  L-Normetanephrine => 3-Methoxy-4-hydroxyphenylglycolaldehyde. L-Normetanephrine + H2O + Oxygen <=> 3-Methoxy-4-hydroxyphenylglycolaldehyde + Ammonia + Hydrogen peroxide (R04893, EC 1.4.3.4). Catalysed by monoamine oxidase: KNJ79_12495.
  L-Adrenaline => 3,4-Dihydroxymandelaldehyde. L-Adrenaline + H2O + Oxygen <=> 3,4-Dihydroxymandelaldehyde + Methylamine + Hydrogen peroxide (R02919, EC 1.4.3.4). Catalysed by monoamine oxidase: KNJ79_12495.
  L-Metanephrine => 3-Methoxy-4-hydroxyphenylglycolaldehyde. L-Metanephrine + H2O + Oxygen <=> 3-Methoxy-4-hydroxyphenylglycolaldehyde + Hydrogen peroxide + Methylamine (R04894, EC 1.4.3.4). Catalysed by monoamine oxidase: KNJ79_12495.
  3,4-Dihydroxyphenylethyleneglycol <=> 3,4-Dihydroxymandelaldehyde. 3,4-Dihydroxyphenylethyleneglycol + NAD+ <=> 3,4-Dihydroxymandelaldehyde + NADH + H+ (R04880, EC 1.1.1.1). Catalysed by S-(hydroxymethyl)glutathione dehydrogenase / alcohol dehydrogenase: KNJ79_01370, KNJ79_12730.

The pathway described above: Tyrosine metabolism - Sphingopyxis indica
KEGG pathway sina00350
Class: Metabolism > Amino acid metabolism
